EMBL GEMs Leptolyngbya ohadii IS1: Membrane Lipid Metabolism
Organism: Leptolyngbya ohadii IS1
40 reactions and 13 genes.
The model file names no subsystems; reactions are grouped by the subsystem or pathway that their identifiers have in BiGG, VMH, KEGG or MetaCyc, so a group may be only a fragment of its pathway.

1. Acetyl-CoA C-acetyltransferase, EC 2.3.1.9
   2 Acetyl-CoA <-> Acetoacetyl-CoA + Coenzyme A  (cytosol)
   Genes: WP_088893011.1

2. Acetyl-CoA C-acyltransferase (butanoyl-CoA) (r), EC 2.3.1.9
   Acetyl-CoA + Butanoyl-CoA <-> 3-Oxohexanoyl-CoA + Coenzyme A  (cytosol)
   Genes: WP_088889781.1

3. 3-hydroxyacyl-CoA dehydrogenase (3-oxohexanoyl-CoA), EC 1.1.1.35
   3-Oxohexanoyl-CoA + H+ + Nicotinamide adenine dinucleotide - reduced <-> (S)-3-Hydroxyhexanoyl-CoA + Nicotinamide adenine dinucleotide  (cytosol)
   Genes: WP_088889683.1

4. 3-hydroxyacyl-CoA dehydrogenase (3-oxohexanoyl-CoA), EC 1.1.1.35
   (S)-3-Hydroxyhexanoyl-CoA + Nicotinamide adenine dinucleotide -> 3-Oxohexanoyl-CoA + H+ + Nicotinamide adenine dinucleotide - reduced  (cytosol)
   Genes: WP_088893416.1

5. Acetyl-CoA C-acyltransferase (hexanoyl-CoA) (r), EC 2.3.1.9
   Acetyl-CoA + Hexanoyl-CoA (n-C6:0CoA) <-> 3-Oxooctanoyl-CoA + Coenzyme A  (cytosol)
   Genes: WP_088889781.1

6. 3-hydroxyacyl-CoA dehydrogenase (3-oxooctanoyl-CoA), EC 1.1.1.35
   3-Oxooctanoyl-CoA + H+ + Nicotinamide adenine dinucleotide - reduced <-> (S)-3-Hydroxyoctanoyl-CoA + Nicotinamide adenine dinucleotide  (cytosol)
   Genes: WP_088889683.1

7. 3-hydroxyacyl-CoA dehydratase (3-hydroxyoctanoyl-CoA), EC 4.2.1.74
   (S)-3-Hydroxyoctanoyl-CoA <-> H2O + Trans-Oct-2-enoyl-CoA  (cytosol)

8. Acyl-CoA dehydrogenase (octanoyl-CoA), EC 1.3.99.3
   Flavin adenine dinucleotide oxidized + Octanoyl-CoA (n-C8:0CoA) <-> Flavin adenine dinucleotide reduced + Trans-Oct-2-enoyl-CoA  (cytosol)
   Genes: WP_088889684.1 or WP_088892979.1

9. 3-hydroxyacyl-CoA dehydrogenase (3-oxooctanoyl-CoA), EC 1.1.1.35
   (S)-3-Hydroxyoctanoyl-CoA + Nicotinamide adenine dinucleotide -> 3-Oxooctanoyl-CoA + H+ + Nicotinamide adenine dinucleotide - reduced  (cytosol)
   Genes: WP_088893416.1

10. Acetyl-CoA C-acyltransferase (octanoyl-CoA) (r), EC 2.3.1.9
   Acetyl-CoA + Octanoyl-CoA (n-C8:0CoA) <-> 3-Oxodecanoyl-CoA + Coenzyme A  (cytosol)
   Genes: WP_088889781.1

11. 3-hydroxyacyl-CoA dehydrogenase (3-oxodecanoyl-CoA), EC 1.1.1.35
   3-Oxodecanoyl-CoA + H+ + Nicotinamide adenine dinucleotide - reduced <-> (S)-3-Hydroxydecanoyl-CoA + Nicotinamide adenine dinucleotide  (cytosol)
   Genes: WP_088889683.1

12. 3-hydroxyacyl-CoA dehydrogenase (3-oxodecanoyl-CoA), EC 1.1.1.35
   (S)-3-Hydroxydecanoyl-CoA + Nicotinamide adenine dinucleotide -> 3-Oxodecanoyl-CoA + H+ + Nicotinamide adenine dinucleotide - reduced  (cytosol)
   Genes: WP_088893416.1

13. Acetyl-CoA C-acyltransferase (tetradecanoyl-CoA) (r), EC 2.3.1.9
   Acetyl-CoA + Tetradecanoyl-CoA (n-C14:0CoA) <-> 3-Oxohexadecanoyl-CoA + Coenzyme A  (cytosol)
   Genes: WP_088889781.1

14. 3-hydroxyacyl-CoA dehydrogenase (3-oxohexadecanoyl-CoA), EC 1.1.1.35
   3-Oxohexadecanoyl-CoA + H+ + Nicotinamide adenine dinucleotide - reduced <-> (S)-3-Hydroxyhexadecanoyl-CoA + Nicotinamide adenine dinucleotide  (cytosol)
   Genes: WP_088889683.1

15. 3-hydroxyacyl-CoA dehydrogenase (3-oxohexadecanoyl-CoA), EC 1.1.1.35
   (S)-3-Hydroxyhexadecanoyl-CoA + Nicotinamide adenine dinucleotide -> 3-Oxohexadecanoyl-CoA + H+ + Nicotinamide adenine dinucleotide - reduced  (cytosol)
   Genes: WP_088893416.1

16. Acetyl-CoA carboxylase, EC 6.4.1.2
   Acetyl-CoA + ATP + Bicarbonate -> ADP + H+ + Malonyl-CoA + Phosphate  (cytosol)
   Genes: WP_088890340.1 and WP_088890938.1 and WP_088891157.1 and WP_088892507.1

17. Malonyl-CoA-ACP transacylase, EC 2.3.1.86
   Acyl carrier protein + Malonyl-CoA <-> Coenzyme A + Malonyl-[acyl-carrier protein]  (cytosol)
   Genes: WP_088891156.1

18. Beta-ketoacyl-ACP synthase, EC 2.3.1.86
   Acetyl-ACP + H+ + Malonyl-[acyl-carrier protein] -> Acyl carrier protein + Acetoacetyl-ACP + CO2  (cytosol)
   Genes: WP_088890446.1 or WP_088892194.1

19. Acetyl-CoA ACP transacylase, EC 2.3.1.86
   Acyl carrier protein + Acetyl-CoA <-> Acetyl-ACP + Coenzyme A  (cytosol)
   Genes: WP_088892194.1

20. Beta-ketoacyl-ACP synthase (2), EC 2.3.1.180
   Acetyl-CoA + H+ + Malonyl-[acyl-carrier protein] -> Acetoacetyl-ACP + CO2 + Coenzyme A  (cytosol)
   Genes: WP_088892194.1

21. Malonyl-ACP decarboxylase, EC 4.1.1.87
   H+ + Malonyl-[acyl-carrier protein] -> Acetyl-ACP + CO2  (cytosol)
   Genes: WP_088892194.1

22. Acyl-CoA dehydrogenase (butanoyl-CoA), EC 1.3.99.3
   Butanoyl-CoA + Flavin adenine dinucleotide oxidized <-> Crotonoyl-CoA + Flavin adenine dinucleotide reduced  (cytosol)
   Genes: WP_088889684.1 or WP_088892979.1

23. 3-hydroxyacyl-CoA dehydratase (3-hydroxybutanoyl-CoA), EC 4.2.1.55
   (S)-3-Hydroxybutanoyl-CoA <-> Crotonoyl-CoA + H2O  (cytosol)

24. Acyl-CoA dehydrogenase (hexanoyl-CoA), EC 1.3.99.3
   Flavin adenine dinucleotide oxidized + Hexanoyl-CoA (n-C6:0CoA) <-> Flavin adenine dinucleotide reduced + Trans-Hex-2-enoyl-CoA  (cytosol)
   Genes: WP_088889684.1 or WP_088892979.1

25. Acyl-CoA dehydrogenase (decanoyl-CoA), EC 1.3.99.3
   Decanoyl-CoA (n-C10:0CoA) + Flavin adenine dinucleotide oxidized <-> Trans-Dec-2-enoyl-CoA + Flavin adenine dinucleotide reduced  (cytosol)
   Genes: WP_088889684.1 or WP_088892979.1

26. Acyl-CoA dehydrogenase (dodecanoyl-CoA), EC 1.3.99.3
   Dodecanoyl-CoA (n-C12:0CoA) + Flavin adenine dinucleotide oxidized -> Trans-Dodec-2-enoyl-CoA + Flavin adenine dinucleotide reduced  (cytosol)
   Genes: WP_088889684.1 or WP_088892979.1

27. 3-hydroxyacyl-CoA dehydratase (3-hydroxydodecanoyl-CoA), EC 4.2.1.74
   (S)-3-Hydroxydodecanoyl-CoA <-> Trans-Dodec-2-enoyl-CoA + H2O  (cytosol)

28. Acyl-CoA dehydrogenase (tetradecanoyl-CoA), EC 1.3.99.3
   Flavin adenine dinucleotide oxidized + Tetradecanoyl-CoA (n-C14:0CoA) <-> Flavin adenine dinucleotide reduced + Trans-Tetradec-2-enoyl-CoA  (cytosol)
   Genes: WP_088889684.1 or WP_088892979.1

29. 3-cis-2-trans-enoyl-CoA isomerase, EC 5.3.3.8
   Tetradecenoyl-CoA (n-C14:1CoA) <-> Trans-Tetradec-2-enoyl-CoA  (cytosol)
   Genes: WP_088893416.1

30. Acyl-CoA dehydrogenase (hexadecanoyl-CoA), EC 1.3.99.3
   Flavin adenine dinucleotide oxidized + Palmitoyl-CoA (n-C16:0CoA) <-> Flavin adenine dinucleotide reduced + Trans-Hexadec-2-enoyl-CoA  (cytosol)
   Genes: WP_088889684.1 or WP_088892979.1

31. 3-cis-2-trans-enoyl-CoA isomerase, EC 5.3.3.8
   Hexadecenoyl-CoA (n-C16:1CoA) <-> Trans-Hexadec-2-enoyl-CoA  (cytosol)
   Genes: WP_088893416.1

32. Acyl-CoA dehydrogenase (octadecanoyl-CoA)
   Flavin adenine dinucleotide oxidized + Stearoyl-CoA (n-C18:0CoA) <-> Flavin adenine dinucleotide reduced + Trans-Octadec-2-enoyl-CoA  (cytosol)
   Genes: WP_088889684.1 or WP_088892979.1

33. 3-cis-2-trans-enoyl-CoA isomerase, EC 5.3.3.8
   Octadecenoyl-CoA (n-C18:1CoA) <-> Trans-Octadec-2-enoyl-CoA  (cytosol)
   Genes: WP_088893416.1

34. 3-hydroxyacyl-CoA dehydrogenase (acetoacetyl-CoA), EC 1.1.1.35
   (S)-3-Hydroxybutanoyl-CoA + Nicotinamide adenine dinucleotide -> Acetoacetyl-CoA + H+ + Nicotinamide adenine dinucleotide - reduced  (cytosol)
   Genes: WP_088893416.1

35. 3-hydroxyacyl-CoA dehydrogenase (3-oxododecanoyl-CoA), EC 1.1.1.35
   3-Oxododecanoyl-CoA + H+ + Nicotinamide adenine dinucleotide - reduced <-> (S)-3-Hydroxydodecanoyl-CoA + Nicotinamide adenine dinucleotide  (cytosol)
   Genes: WP_088889683.1

36. 3-hydroxyacyl-CoA dehydrogenase (3-oxododecanoyl-CoA), EC 1.1.1.35
   (S)-3-Hydroxydodecanoyl-CoA + Nicotinamide adenine dinucleotide -> 3-Oxododecanoyl-CoA + H+ + Nicotinamide adenine dinucleotide - reduced  (cytosol)
   Genes: WP_088893416.1

37. 3-hydroxyacyl-CoA dehydrogenase (3-oxotetradecanoyl-CoA), EC 1.1.1.35
   3-Oxotetradecanoyl-CoA + H+ + Nicotinamide adenine dinucleotide - reduced <-> (S)-3-Hydroxytetradecanoyl-CoA + Nicotinamide adenine dinucleotide  (cytosol)
   Genes: WP_088889683.1

38. 3-hydroxyacyl-CoA dehydrogenase (3-oxotetradecanoyl-CoA), EC 1.1.1.35
   (S)-3-Hydroxytetradecanoyl-CoA + Nicotinamide adenine dinucleotide -> 3-Oxotetradecanoyl-CoA + H+ + Nicotinamide adenine dinucleotide - reduced  (cytosol)
   Genes: WP_088893416.1

39. 3-hydroxyacyl-CoA dehydrogenase (3-oxooctadecanoyl-CoA), peroxisomal, EC 1.1.1.35
   3-Oxooctadecanoyl-CoA + H+ + Nicotinamide adenine dinucleotide - reduced <-> (S)-3-Hydroxyoctadecanoyl-CoA + Nicotinamide adenine dinucleotide  (cytosol)

40. 3-hydroxyacyl-CoA dehydrogenase (3-oxooctadecanoyl-CoA), EC 1.1.1.35
   (S)-3-Hydroxyoctadecanoyl-CoA + Nicotinamide adenine dinucleotide -> 3-Oxooctadecanoyl-CoA + H+ + Nicotinamide adenine dinucleotide - reduced  (cytosol)
   Genes: WP_088893416.1